One subsystem of EMBL GEMs Zunongwangia profunda SM A87 SMA 87, a genome-scale metabolic model of Zunongwangia profunda SM A87 SMA 87: 8 reactions and 4 genes.
The model file names no subsystems; reactions are grouped by the subsystem or pathway that their identifiers have in BiGG, VMH, KEGG or MetaCyc, so a group may be only a fragment of its pathway.

reaction | equation | compartment | EC | gene rule | PMID
4 hydroxyphenylacetate 3 monooxygenase FADH2 | Flavin adenine dinucleotide reduced + O2 + 4-Hydroxyphenylacetate -> Flavin adenine dinucleotide oxidized + H2O + 3-4-Dihydroxyphenylacetate | cytosol | 1.14.14.9 | WP_013071402.1 | -
3 4 dihydroxyphenylacetate 2 3 dioxygenase | O2 + 3-4-Dihydroxyphenylacetate -> H+ + 2-Hydroxy-5-carboxymethylmuconate-Semialdehyde | cytosol | 1.13.11.15 | WP_013072807.1 | -
4 carboxy 2 hydroxymuconate 6 semialdehyde dehydrogenase | H2O + Nicotinamide adenine dinucleotide + 2-Hydroxy-5-carboxymethylmuconate-Semialdehyde -> 2 H+ + Nicotinamide adenine dinucleotide - reduced + 5-Carboxymethyl-2-hydroxymuconate | cytosol | 1.2.1.60 | - | -
5 carboxymethyl 2 hydroxymuconate delta isomerase | 5-Carboxymethyl-2-hydroxymuconate -> 5-Carboxy-2-oxohept-3-enedioate | cytosol | 5.3.3.10 | WP_013071863.1 | -
5 carboxy 2 oxohept 3 enedioate decarboxylation | H+ + 5-Carboxy-2-oxohept-3-enedioate -> CO2 + 2-Hydroxyhepta-2-4-dienedioate | cytosol | - | WP_013073731.1 | -
2hh24dd hydratase | H2O + 2-Hydroxyhepta-2-4-dienedioate -> 4-Hydroxy-2-ketopimelate | cytosol | - | - | -
4h2kpi Lyase | 4-Hydroxy-2-ketopimelate -> Pyruvate + Succinic semialdehyde | cytosol | 4.1.2.52 | - | -
4 hydroxyphenylacetate 3 monooxygenase nadh | H+ + Nicotinamide adenine dinucleotide - reduced + O2 + 4-Hydroxyphenylacetate -> H2O + Nicotinamide adenine dinucleotide + 3-4-Dihydroxyphenylacetate | cytosol | 1.14.14.9 | WP_013071402.1 | -

Subsystem: 4 hydroxyphenylacetate catabolism